One subsystem of AGORA2 Citrobacter portucalensis P10159, a genome-scale metabolic model of Citrobacter portucalensis P10159, version 2.01: 5 reactions and 6 genes.

1. Carnityl-CoA dehydratse, EC 4.2.1.149
   L-Carnitinyl-CoA <=> crotonobetainyl-CoA + H2O  (cytosol)
   Genes: Citrobacter_portucalensis_P10159__.RAST.CDS.2024
   MetaNetX MNXR20191

2. 2,3-dihydroxybenzoate adenylate synthase, EC 2.7.7.58
   2,3-Dihydroxybenzoate + ATP + H+ => (2,3-Dihydroxybenzoyl)adenylate + Diphosphate  (cytosol)
   Genes: Citrobacter_portucalensis_P10159__.RAST.CDS.1501
   MetaNetX MNXR1543

3. NADPH protein-disulfide oxidoreductase
   NADP+ + Protein dithiol <=> H+ + NADPH + Protein disulfide  (cytosol)
   Genes: Citrobacter_portucalensis_P10159__.RAST.CDS.2307
   MetaNetX MNXR7442

4. Tricarballylate oxidase
   Ubiquinone-8 + Tricarballylate => cis-Aconitate + Ubiquinol-8  (cytosol)
   Genes: Citrobacter_portucalensis_P10159__.RAST.CDS.1421 and Citrobacter_portucalensis_P10159__.RAST.CDS.1420
   MetaNetX MNXR80843

5. Peptide-methionine thioredoxin-disulfide S-oxidoreductase
   H2O + Peptide-L-methionine + Oxidized thioredoxin <=> Peptide-L-methionine (R)-S-oxide + Reduced thioredoxin  (cytosol)
   Genes: Citrobacter_portucalensis_P10159__.RAST.CDS.758
   MetaNetX MNXR85179

Subsystem: Others